Organism: Durio zibethinus
Source: MapMan bin assignment (PLAZA 5.0)

Methylcytosine-specific glycosylase (3):
Duzib114G0475 Duzib093G0950 Duzib168G1001

Complex (7):
Duzib093G1405, Duzib093G2203, Duzib168G0749, Duzib168G2252, Duzib177G0718, Duzib213G0609, Duzib213G0779

Regulatory factor (1):
Duzib068G0172

MapMan bin: Chromatin organisation > DNA methylation > ROS1-mediated DNA demethylation
Identifier: 12.5.3
Parent bin: Chromatin organisation > DNA methylation
Child terms with annotated genes: Chromatin organisation > DNA methylation > ROS1-mediated DNA demethylation > methylcytosine-specific DNA glycosylase (ROS1) (3); Chromatin organisation > DNA methylation > ROS1-mediated DNA demethylation > ROS1-recruitment complex (7); Chromatin organisation > DNA methylation > ROS1-mediated DNA demethylation > regulatory factor (MEM1) (1)
